Organism: Pelistega europaea. Proteins placed by automatic annotation (unreviewed entries).

Sub-pathway: sn-glycerol 3-phosphate from glycerol
Step 1 of 1: glycerol kinase (EC 2.7.1.30). Genes: glpK (HKX40_03200, A0A7Y4LBA4)
  glycerol + ATP = sn-glycerol 3-phosphate + ADP + H(+) [RHEA:21644]

Pathway: glycerol degradation via glycerol kinase pathway (polyol metabolism) in Pelistega europaea.
